Organism: Mycobacterium talmoniae. Proteins placed by automatic annotation (unreviewed entries).

Sub-pathway: IMP from hypoxanthine
Step 1 of 1: hypoxanthine phosphoribosyltransferase (EC 2.4.2.8). Genes: BKN37_14405 (A0A1S1ND61)
  IMP + diphosphate = hypoxanthine + 5-phospho-alpha-D-ribose 1-diphosphate [RHEA:17973]
  GMP + diphosphate = guanine + 5-phospho-alpha-D-ribose 1-diphosphate [RHEA:25424]

Pathway: IMP biosynthesis via salvage pathway (purine metabolism) in Mycobacterium talmoniae.
